Organism: Burkholderia paludis. Proteins placed by automatic annotation (unreviewed entries).

Member: molybdopterin synthase (EC 2.8.1.12). Genes: BPA30113_05068 (A0A6J5ERU7), BPA30113_04358 (A0A6J5EZ64)
  2 [molybdopterin-synthase sulfur-carrier protein]-C-terminal-Gly-aminoethanethioate + cyclic pyranopterin phosphate + H2O = molybdopterin + 2 [molybdopterin-synthase sulfur-carrier protein]-C-terminal Gly-Gly + 2 H(+) [RHEA:26333]
Member: molybdopterin adenylyltransferase (EC 2.7.7.75). Genes: BPA30113_06712 (A0A6J5F7X9)
  molybdopterin + ATP + H(+) = adenylyl-molybdopterin + diphosphate [RHEA:31331]
Member: molybdopterin molybdotransferase (EC 2.10.1.1). Genes: BPA30113_05070 (A0A6J5EVM7), BPA30113_04360 (A0A6J5F0F0), BPA30113_06742 (A0A6J5F2N3)
  adenylyl-molybdopterin + molybdate = Mo-molybdopterin + AMP + H(+) [RHEA:35047]
Member: GTP 3',8-cyclase (EC 4.1.99.22). Genes: moaA (BPA30113_06744, A0A6J5F2R9), moaA (BPA30113_04359, A0A6J5F3R8)
  GTP + AH2 + S-adenosyl-L-methionine = (8S)-3',8-cyclo-7,8-dihydroguanosine 5'-triphosphate + 5'-deoxyadenosine + L-methionine + A + H(+) [RHEA:49576]
Member: cyclic pyranopterin monophosphate synthase (EC 4.6.1.17). Genes: moaC (BPA30113_01971, A0A6J5F0N9)
  (8S)-3',8-cyclo-7,8-dihydroguanosine 5'-triphosphate = cyclic pyranopterin phosphate + diphosphate [RHEA:49580]

Pathway: molybdopterin biosynthesis (cofactor biosynthesis) in Burkholderia paludis.
